phaeogem Pylaiella littoralis: UDP-N-acetyl-D-galactosamine biosynthesis II
Organism: Pylaiella littoralis
5 reactions and 26 genes.

reaction | equation | compartment | EC | gene rule | PMID
GLUCOKIN-RXN: hexokinase | D-glucopyranose + ATP → D-glucopyranose 6-phosphate + ADP + H+ | cytosol | - | (P_littoralis_Contig4_109_3) or (P_littoralis_Contig30_113_1) or (P_littoralis_Contig254_8_2) or (P_littoralis_Contig130_65_1) or (P_littoralis_Contig57_54_1) | -
PGLUCISOM-RXN: beta-D-Glucose 6-phosphate ketol-isomerase | α-D-glucose 6-phosphate ⇌ β-D-fructofuranose 6-phosphate | cytosol | - | (P_littoralis_Contig512_3_1) or (P_littoralis_Contig174_29_6) or (P_littoralis_Contig515_18_7) or (P_littoralis_Contig154_92_1) | -
PHOSACETYLGLUCOSAMINEMUT-RXN: N-Acetyl-D-glucosamine 1-phosphate 1,6-phosphomutase | N-acetyl-D-glucosamine 6-phosphate ⇌ N-acetyl-α-D-glucosamine 1-phosphate | cytosol | - | (P_littoralis_Contig308_82_1 and P_littoralis_Contig279_78_1 and P_littoralis_Contig928_7_1 and P_littoralis_Contig329_7_3) or (P_littoralis_Contig481_58_1) or (P_littoralis_Contig449_27_1) or (P_littoralis_Contig34_172_4) or (P_littoralis_Contig29_135_1) or (P_littoralis_Contig29_86_1) or (P_littoralis_Contig29_135_1 and P_littoralis_Contig29_86_1) or (P_littoralis_Contig279_78_1 and P_littoralis_Contig928_7_1 and P_littoralis_Contig329_7_3 and P_littoralis_Contig308_82_1 and P_littoralis_Contig481_58_1) | -
NAG1P-URIDYLTRANS-RXN: UTP:N-acetyl-alpha-D-glucosamine-1-phosphate uridylyltransferase | UTP + N-acetyl-α-D-glucosamine 1-phosphate + H+ → UDP-N-acetyl-α-D-glucosamine + diphosphate | cytosol | - | (P_littoralis_Contig230_73_1) or (P_littoralis_Contig33_163_1) or (P_littoralis_Contig351_3_2) or (P_littoralis_Contig233_25_1) or (P_littoralis_Contig7_41_1) or (P_littoralis_Contig23_128_1) | -
UDP-N-ACETYLGLUCOSAMINE-4-EPIMERASE-RXN: UDP-N-acetyl-D-glucosamine 4-epimerase | UDP-N-acetyl-α-D-glucosamine ⇌ UDP-N-acetyl-α-D-galactosamine | cytosol | - | (P_littoralis_Contig303_70_1) or (P_littoralis_Contig230_71_2) | -

Genes: P_littoralis_Contig4_109_3, P_littoralis_Contig30_113_1, P_littoralis_Contig254_8_2, P_littoralis_Contig130_65_1, P_littoralis_Contig57_54_1, P_littoralis_Contig230_73_1, P_littoralis_Contig33_163_1, P_littoralis_Contig351_3_2, P_littoralis_Contig233_25_1, P_littoralis_Contig7_41_1, P_littoralis_Contig23_128_1, P_littoralis_Contig512_3_1, P_littoralis_Contig174_29_6, P_littoralis_Contig515_18_7, P_littoralis_Contig154_92_1, P_littoralis_Contig308_82_1, P_littoralis_Contig279_78_1, P_littoralis_Contig928_7_1, P_littoralis_Contig329_7_3, P_littoralis_Contig481_58_1, P_littoralis_Contig449_27_1, P_littoralis_Contig34_172_4, P_littoralis_Contig29_135_1, P_littoralis_Contig29_86_1, P_littoralis_Contig303_70_1, P_littoralis_Contig230_71_2